Pathway: Integrated stress response (ISR) signaling pathway - Desulfobulbus propionicus
KEGG pathway dpr04156
Organism: Desulfobulbus propionicus (Prokaryotes > Bacteria > Thermodesulfobacteriota > Desulfobulbus)
Derived from the reference map by orthology, which does not show that the pathway is active here.
Class: Cellular Processes > Cell growth and death

[Genes]
Despr_R0042: tRNA-Met [K14230]
Despr_R0048: tRNA-Met [K14230]
Despr_R0049: tRNA-Met [K14230]
Despr_0924: chaperone protein DnaK [K04043]
Despr_2689: chaperonin GroEL [K04077; EC 5.6.1.7]
